Organism: Candidatus Thioglobus autotrophicus, genome GCF_001293165.1 (Gammaproteobacteria); 9 of 18 orthologous groups of one pathway present.

- GpsA, Glycerol-3-phosphate dehydrogenase (COG0240; EC 1.1.1.94): SP60_RS02990 (WP_053951219.1, 325 aa)
  (1) sn-glycerol 3-phosphate + NAD(+) = dihydroxyacetone phosphate + NADH + H(+). (2) sn-glycerol 3-phosphate + NADP(+) = dihydroxyacetone phosphate + NADPH + H(+)
- LldD, Isopentenyl-diphosphate delta-isomerase (COG1304; EC 5.3.3.2): SP60_RS01480 (WP_053950953.1, 382 aa)
  isopentenyl diphosphate = dimethylallyl diphosphate
- Dxr, 1-deoxy-D-xylulose 5-phosphate reductoisomerase (COG0743; EC 1.1.1.267): SP60_RS04165 (WP_053951428.1, 383 aa)
  2-C-methyl-D-erythritol 4-phosphate + NADP(+) = 1-deoxy-D-xylulose 5-phosphate + NADPH + H(+)
- IspA, Geranylgeranyl pyrophosphate synthase (COG0142; EC 2.5.1.10): SP60_RS00265 (WP_053950738.1, 283 aa), SP60_RS01170 (WP_053950902.1, 323 aa)
  isopentenyl diphosphate + (2E)-geranyl diphosphate = (2E,6E)-farnesyl diphosphate + diphosphate
- IspD, 2-C-methyl-D-erythritol 4-phosphate cytidylyltransferase (COG1211; EC 2.7.7.60): SP60_RS06425 (WP_053951835.1, 235 aa)
  2-C-methyl-D-erythritol 4-phosphate + CTP + H(+) = 4-CDP-2-C-methyl-D-erythritol + diphosphate
- IspE, 4-diphosphocytidyl-2-C-methyl-D-erythritol 2-phosphate synthase (COG1947; EC 2.7.1.148): SP60_RS08255 (WP_082319642.1, 288 aa)
  4-CDP-2-C-methyl-D-erythritol + ATP = 4-CDP-2-C-methyl-D-erythritol 2-phosphate + ADP + H(+)
- IspF, 2-C-methyl-D-erythritol 2,4-cyclodiphosphate synthase (COG0245; EC 4.6.1.12): SP60_RS06420 (WP_053951834.1, 157 aa)
  4-CDP-2-C-methyl-D-erythritol 2-phosphate = 2-C-methyl-D-erythritol 2,4-cyclic diphosphate + CMP
- IspG, 4-hydroxy-3-methylbut-2-enyl diphosphate synthase IspG/GcpE (COG0821; EC 1.17.7.1;EC 1.17.7.3): SP60_RS01060 (WP_053950881.1, 362 aa)
  (2E)-4-hydroxy-3-methylbut-2-enyl diphosphate + 2 oxidized [2Fe-2S]-[ferredoxin] + H2O = 2-C-methyl-D-erythritol 2,4-cyclic diphosphate + 2 reduced [2Fe-2S]-[ferredoxin] + H(+); (2E)-4-hydroxy-3-methylbut-2-enyl diphosphate + oxidized [flavodoxin] + H2O + 2 H(+) = 2-C-methyl-D-erythritol 2,4-cyclic diphosphate + reduced [flavodoxin]
- IspH, 4-Hydroxy-3-methylbut-2-enyl diphosphate reductase IspH (COG0761; EC 1.17.7.4): SP60_RS03640 (WP_053951330.1, 308 aa)
  (1) isopentenyl diphosphate + 2 oxidized [2Fe-2S]-[ferredoxin] + H2O = (2E)-4-hydroxy-3-methylbut-2-enyl diphosphate + 2 reduced [2Fe-2S]-[ferredoxin] + 2 H(+). (2) dimethylallyl diphosphate + 2 oxidized [2Fe-2S]-[ferredoxin] + H2O = (2E)-4-hydroxy-3-methylbut-2-enyl diphosphate + 2 reduced [2Fe-2S]-[ferredoxin] + 2 H(+)
Not found in this genome: GlpA (COG0578), DAK1 (COG2376), GldA (COG0371), PksG (COG3425), HMG1 (COG1257), ERG12 (COG1577), ERG8 (COG3890), MVD1 (COG3407), Idi (COG1443)

Pathway or system: Isoprenoid biosynthesis.
